A KEGG organism pathway
Organism: Shewanella youngdeokensis (Prokaryotes > Bacteria > other Gammaproteobacteria > Shewanella)
Projected from a reference pathway through KEGG orthologs, so not all of it need apply to this organism.
Only part of this genome's gene assignments is listed here.

Reaction sequence 1:
1. L-Aspartate => Iminoaspartate. L-Aspartate + Oxygen <=> Iminoaspartate + Hydrogen peroxide (R00481, EC 1.4.3.16). Catalysed by L-aspartate oxidase: nadB (RGE70_13545).
2. Iminoaspartate => Quinolinate. Quinolinate + 2 H2O + Orthophosphate <=> Iminoaspartate + Glycerone phosphate (R04292, EC 2.5.1.72). Catalysed by quinolinate synthase: nadA (RGE70_09755).
3. Quinolinate => Nicotinate D-ribonucleotide. Nicotinate D-ribonucleotide + Diphosphate + CO2 <=> Quinolinate + 5-Phospho-alpha-D-ribose 1-diphosphate (R03348, EC 2.4.2.19). Catalysed by nicotinate-nucleotide pyrophosphorylase (carboxylating): nadC (RGE70_01165).
4. Nicotinate D-ribonucleotide <=> Deamino-NAD+. ATP + Nicotinate D-ribonucleotide <=> Diphosphate + Deamino-NAD+ (R03005, EC 2.7.7.18). Catalysed by nicotinate-nucleotide adenylyltransferase: nadD (RGE70_03660).
5. Deamino-NAD+ => NAD+. ATP + Deamino-NAD+ + Ammonia <=> AMP + Diphosphate + NAD+ (R00189, EC 6.3.1.5). Catalysed by NAD+ synthase: nadE (RGE70_11155).

Further reactions:
- Nicotinate D-ribonucleotide => Nicotinate D-ribonucleoside. Nicotinate D-ribonucleotide + H2O <=> Nicotinate D-ribonucleoside + Orthophosphate (R03346, EC 3.1.3.5). Catalysed by 5'/3'-nucleotidase: surE (RGE70_04820); 5'-nucleotidase / UDP-sugar diphosphatase: ushA (RGE70_01510).
- Nicotinate D-ribonucleoside <=> Nicotinate. Nicotinate D-ribonucleoside + Orthophosphate <=> Nicotinate + alpha-D-Ribose 1-phosphate + H+ (R02295, EC 2.4.2.1). Catalysed by purine-nucleoside phosphorylase: deoD (RGE70_04205).
- Deamino-NAD+ => Nicotinate D-ribonucleotide. Deamino-NAD+ + H2O <=> AMP + Nicotinate D-ribonucleotide (R03004, EC 3.6.1.9). Catalysed by nucleoside triphosphate diphosphatase: mazG (RGE70_04785).
- NAD+ => Nicotinamide D-ribonucleotide. NAD+ + H2O <=> AMP + Nicotinamide D-ribonucleotide (R00103, EC 3.6.1.9). Catalysed by nucleoside triphosphate diphosphatase: mazG.
- Nicotinamide D-ribonucleotide <=> NAD+. ATP + Nicotinamide D-ribonucleotide <=> Diphosphate + NAD+ (R00137, EC 2.7.7.18). Catalysed by nicotinate-nucleotide adenylyltransferase: nadD.
- NAD+ => NADP+. ATP + NAD+ <=> ADP + NADP+ (R00104, EC 2.7.1.23). Catalysed by NAD+ kinase: nadK (RGE70_04345).
- NAD+ => Nicotinamide. NAD+ + Histone N6-acetyl-L-lysine + H2O <=> Nicotinamide + Histone-L-lysine + O-Acetyl-ADP-ribose + H+ (R10633, EC 2.3.1.286). Catalysed by NAD-dependent protein deacetylase/lipoamidase: cobB (RGE70_11000).
- NAD+ => Nicotinamide. NAD+ + Protein N6-acetyl-L-lysine + H2O <=> Nicotinamide + Protein lysine + O-Acetyl-ADP-ribose + H+ (R10634, EC 2.3.1.286). Catalysed by NAD-dependent protein deacetylase/lipoamidase: cobB.
- Nicotinamide D-ribonucleotide => Nicotinamide-beta-riboside. Nicotinamide D-ribonucleotide + H2O <=> Nicotinamide-beta-riboside + Orthophosphate (R02323, EC 3.1.3.5). Catalysed by 5'/3'-nucleotidase: surE; 5'-nucleotidase / UDP-sugar diphosphatase: ushA.
- Nicotinamide-beta-riboside <=> Nicotinamide. Nicotinamide-beta-riboside + Orthophosphate <=> Nicotinamide + alpha-D-Ribose 1-phosphate (R02294, EC 2.4.2.1). Catalysed by purine-nucleoside phosphorylase: deoD.

Name of this pathway: Nicotinate and nicotinamide metabolism - Shewanella youngdeokensis
KEGG pathway syou00760
Class: Metabolism > Metabolism of cofactors and vitamins

Modules complete in this genome:
- NAD biosynthesis, aspartate => quinolinate => NAD (M00115)
